One subsystem of EMBL GEMs Pseudospirillum japonicum DSM 7165, a genome-scale metabolic model of Pseudospirillum japonicum DSM 7165: 72 reactions and 48 genes.
The model file names no subsystems; reactions are grouped by the subsystem or pathway that their identifiers have in BiGG, VMH, KEGG or MetaCyc, so a group may be only a fragment of its pathway.

1. Adenylate kinase, EC 2.7.4.3
   AMP + ATP ⇌ 2 ADP  (cytosol)
   Genes: WP_093310088.1

2. Adenine phosphoribosyltransferase, EC 2.4.2.8
   Adenine + 5-Phospho-alpha-D-ribose 1-diphosphate → AMP + Diphosphate  (cytosol)
   Genes: WP_093309109.1

3. Ap4A synthetase, EC 2.7.7
   2 ATP + H+ → P1,P4-Bis(5'-adenosyl) tetraphosphate + Diphosphate  (cytosol)
   Genes: WP_093312352.1

4. Ap4A hydrolase, EC 3.6.1.41
   P1,P4-Bis(5'-adenosyl) tetraphosphate + H2O → 2 ADP + 2 H+  (cytosol)
   Genes: WP_093310513.1

5. ATP amine hydrolysis (spontaneous), EC 3.5.4.18
   ATP + H+ + H2O → ITP + Ammonium  (cytosol)
   Genes: none (spontaneous)

6. Adentylate kinase (ITP)
   AMP + ITP ⇌ ADP + IDP  (cytosol)

7. Nucleoside-triphosphatase (ITP), EC 3.6.1.5
   H2O + ITP → H+ + IDP + Phosphate  (cytosol)
   Genes: WP_093308941.1

8. Nucleoside triphosphate pyrophosphorylase (itp), EC 3.6.1.8
   H2O + ITP → H+ + IMP + Diphosphate  (cytosol)
   Genes: WP_093312391.1 or WP_093312485.1

9. 5'-nucleotidase (IMP), EC 3.1.3.5
   H2O + IMP → Inosine + Phosphate  (cytosol)
   Genes: WP_093308608.1

10. Insosine kinase, EC 2.7.1.73
   ATP + Inosine → ADP + H+ + IMP  (cytosol)

11. Cytosine deaminase, EC 3.5.4.1
   Cytosine + H+ + H2O → Ammonium + Uracil  (cytosol)
   Genes: WP_093310962.1

12. Deoxyuridine phosphorylase, EC 2.4.2.4
   Deoxyuridine + Phosphate ⇌ 2-Deoxy-D-ribose 1-phosphate + Uracil  (cytosol)

13. Purine-nucleoside phosphorylase (Deoxyinosine), EC 2.4.2.4
   Deoxyinosine + Phosphate ⇌ 2-Deoxy-D-ribose 1-phosphate + Hypoxanthine  (cytosol)

14. Hypoxanthine phosphoribosyltransferase (Hypoxanthine), EC 2.4.2.8
   Hypoxanthine + 5-Phospho-alpha-D-ribose 1-diphosphate → IMP + Diphosphate  (cytosol)
   Genes: WP_093309108.1

15. Uracil phosphoribosyltransferase, EC 2.4.2.9
   5-Phospho-alpha-D-ribose 1-diphosphate + Uracil → Diphosphate + UMP  (cytosol)
   Genes: WP_093309318.1 or WP_093310712.1

16. 5'-nucleotidase (UMP), EC 3.1.3.5
   H2O + UMP → Phosphate + Uridine  (cytosol)
   Genes: WP_093308608.1

17. Uridine kinase  ATPUridine, EC 2.7.1.48
   ATP + Uridine → ADP + H+ + UMP  (cytosol)

18. UMP kinase, EC 2.7.4.4
   ATP + UMP ⇌ ADP + UDP  (cytosol)
   Genes: WP_093308762.1 or WP_093309516.1

19. Cytidylate kinase (CMP), EC 2.7.4.25
   ATP + CMP ⇌ ADP + CDP  (cytosol)
   Genes: WP_093309516.1

20. Nucleoside-diphosphate kinase (ATP:CDP), EC 2.7.4.6
   ATP + CDP ⇌ ADP + CTP  (cytosol)
   Genes: WP_093309041.1

21. Nucleoside-triphosphatase (CTP), EC 3.6.1.5
   CTP + H2O → CDP + H+ + Phosphate  (cytosol)
   Genes: WP_093308941.1

22. Ribonucleoside-diphosphate reductase (CDP), EC 1.17.4.1
   CDP + Reduced thioredoxin → DCDP + H2O + Oxidized thioredoxin  (cytosol)
   Genes: WP_093308562.1 or WP_093308718.1 or (WP_093311421.1 and WP_093311424.1)

23. Cytidylate kinase (dCMP), EC 2.7.4.25
   ATP + DCMP ⇌ ADP + DCDP  (cytosol)
   Genes: WP_093309516.1

24. Nucleoside-diphosphate kinase (ATP:dCDP), EC 2.7.4.6
   ATP + DCDP ⇌ ADP + DCTP  (cytosol)
   Genes: WP_093309041.1

25. DCTP deaminase, EC 3.5.4.13
   DCTP + H+ + H2O → DUTP + Ammonium  (cytosol)
   Genes: WP_093310465.1

26. DUTP diphosphatase, EC 3.6.1.23
   DUTP + H2O → DUMP + H+ + Diphosphate  (cytosol)
   Genes: WP_093311763.1 or WP_093312391.1

27. 5'-nucleotidase (dUMP), EC 3.1.3.89
   DUMP + H2O → Deoxyuridine + Phosphate  (cytosol)
   Genes: WP_093308608.1

28. Deoxyuridine kinase (ATP:Deoxyuridine), EC 2.7.1.21
   ATP + Deoxyuridine → ADP + DUMP + H+  (cytosol)

29. Thymidylate synthase, EC 2.1.1.45
   DUMP + 5,10-Methylenetetrahydrofolate → 7,8-Dihydrofolate + DTMP  (cytosol)
   Genes: WP_093310025.1 or WP_093311096.1

30. DTMP kinase, EC 2.7.4.9
   ATP + DTMP ⇌ ADP + DTDP  (cytosol)
   Genes: WP_093308007.1

31. Nucleoside-diphosphate kinase (ATP:dTDP), EC 2.7.4.6
   ATP + DTDP ⇌ ADP + DTTP  (cytosol)
   Genes: WP_093309041.1

32. Nucleoside triphosphate pyrophosphorylase (dttp), EC 3.6.1.19
   DTTP + H2O → DTMP + H+ + Diphosphate  (cytosol)
   Genes: WP_093312391.1

33. 5'-nucleotidase (dTMP), EC 3.1.3.89
   DTMP + H2O → Phosphate + Thymidine  (cytosol)
   Genes: WP_093308608.1

34. Thymidine kinase (ATP:thymidine), EC 2.7.1.21
   ATP + Thymidine → ADP + DTMP + H+  (cytosol)

35. Nucleoside-diphosphate kinase (ATP:dUDP), EC 2.7.4.6
   ATP + DUDP ⇌ ADP + DUTP  (cytosol)
   Genes: WP_093309041.1

36. Nucleoside triphosphate pyrophosphorylase (dctp), EC 3.6.1.65
   DCTP + H2O → DCMP + H+ + Diphosphate  (cytosol)
   Genes: WP_093312391.1

37. 5'-nucleotidase (dCMP), EC 3.1.3.89
   DCMP + H2O → Deoxycytidine + Phosphate  (cytosol)
   Genes: WP_093308608.1

38. Nucleoside triphosphate pyrophosphorylase (ctp), EC 3.6.1.8
   CTP + H2O → CMP + H+ + Diphosphate  (cytosol)
   Genes: WP_093312391.1

39. Diguanylate cyclase
   2 GTP → 2 Diphosphate + Cyclic diguanosine monophosphate  (cytosol)
   Genes: WP_093307674.1 or WP_093307903.1 or WP_093308354.1 or WP_093308625.1 or WP_093308797.1 or WP_093308872.1 or WP_093309036.1 or WP_093309502.1 or WP_093310205.1 or WP_093310326.1 or WP_093310488.1 or WP_093310504.1 or WP_093310634.1 or WP_093310685.1 or WP_093310846.1 or WP_093311910.1 or WP_093312309.1

40. GTP amine hydrolysis (spontaneous)
   GTP + H+ + H2O → Ammonium + XTP  (cytosol)
   Genes: none (spontaneous)

41. Nucleoside triphosphate pyrophosphorylase (xtp), EC 3.6.1.66
   H2O + XTP → H+ + Diphosphate + Xanthosine 5'-phosphate  (cytosol)
   Genes: WP_093312485.1

42. 5'-nucleotidase (XMP), EC 3.1.3.5
   H2O + Xanthosine 5'-phosphate → Phosphate + Xanthosine  (cytosol)
   Genes: WP_093308608.1

43. Linear diguanylate phosphodiesterase
   H2O + 5-Phosphoguanylyl(3->5)guanosine → 2 GMP + H+  (cytosol)

44. Guanylate kinase (GMP:ATP), EC 2.7.4.8
   ATP + GMP ⇌ ADP + GDP  (cytosol)
   Genes: WP_093308556.1

45. 5'-nucleotidase (GMP), EC 3.1.3.5
   GMP + H2O → Guanosine + Phosphate  (cytosol)
   Genes: WP_093308608.1

46. Purine-nucleoside phosphorylase (Guanosine), EC 2.4.2.15
   Guanosine + Phosphate ⇌ Guanine + Alpha-D-Ribose 1-phosphate  (cytosol)

47. Guanine phosphoribosyltransferase, EC 2.4.2.8
   Guanine + 5-Phospho-alpha-D-ribose 1-diphosphate → GMP + Diphosphate  (cytosol)
   Genes: WP_093309108.1 or WP_093309109.1

48. Nucleoside-diphosphate kinase (ATP:GDP), EC 2.7.4.6
   ATP + GDP ⇌ ADP + GTP  (cytosol)
   Genes: WP_093309041.1

49. Nucleoside-diphosphate kinase (ATP:UDP), EC 2.7.4.6
   ATP + UDP ⇌ ADP + UTP  (cytosol)
   Genes: WP_093309041.1

50. Nucleoside triphosphate pyrophosphorylase (utp), EC 3.6.1.8
   H2O + UTP → H+ + Diphosphate + UMP  (cytosol)
   Genes: WP_093312391.1

51. Nicotinate-nucleotide adenylyltransferase, EC 2.7.7.18
   ATP + H+ + Nicotinate D-ribonucleotide ⇌ Deamino-NAD+ + Diphosphate  (cytosol)
   Genes: WP_093309840.1

52. 5'-nucleotidase (CMP), EC 3.1.3.91
   CMP + H2O → Cytidine + Phosphate  (cytosol)
   Genes: WP_093308608.1

53. 5'-nucleotidase (AMP), EC 3.1.3.5
   AMP + H2O → Adenosine + Phosphate  (cytosol)
   Genes: WP_093308608.1

54. Adenosine kinase, EC 2.7.1.74
   Adenosine + ATP → ADP + AMP + H+  (cytosol)

55. Nucleoside-triphosphatase (GTP), EC 3.6.5.6
   GTP + H2O → GDP + H+ + Phosphate  (cytosol)
   Genes: WP_093308941.1

56. Nucleoside triphosphate pyrophosphorylase (gtp), EC 3.6.1.8
   GTP + H2O → GMP + H+ + Diphosphate  (cytosol)
   Genes: WP_093308186.1 or WP_093312391.1

57. Nucleoside triphosphate pyrophosphorylase (atp), EC 3.6.1.8
   ATP + H2O → AMP + H+ + Diphosphate  (cytosol)
   Genes: WP_093312391.1

58. 3',5'-cyclic-nucleotide phosphodiesterase, EC 3.1.4.53
   CAMP + H2O → AMP + H+  (cytosol)
   Genes: WP_093307991.1 or WP_093308152.1 or WP_093309063.1

59. Ribonucleoside-diphosphate reductase (ADP), EC 1.17.4.1
   ADP + Reduced thioredoxin → DADP + H2O + Oxidized thioredoxin  (cytosol)
   Genes: WP_093308562.1 or WP_093308718.1 or (WP_093311421.1 and WP_093311424.1)

60. Deoxyadenylate kinase, EC 2.7.4.3
   ATP + DAMP ⇌ ADP + DADP  (cytosol)
   Genes: WP_093309018.1 or WP_093310088.1

61. Nucleoside-diphosphate kinase (ATP:dADP), EC 2.7.4.6
   ATP + DADP ⇌ ADP + DATP  (cytosol)
   Genes: WP_093309041.1

62. DATP amine hydrolysis (spontaneous)
   DATP + H+ + H2O → DITP + Ammonium  (cytosol)
   Genes: none (spontaneous)

63. Nucleoside triphosphate pyrophosphorylase (ditp), EC 3.6.1.66
   DITP + H2O → DIMP + H+ + Diphosphate  (cytosol)
   Genes: WP_093312391.1 or WP_093312485.1

64. 5'-nucleotidase (dIMP)
   DIMP + H2O → Deoxyinosine + Phosphate  (cytosol)
   Genes: WP_093308608.1

65. Nucleoside triphosphate pyrophosphorylase (datp), EC 3.6.1.19
   DATP + H2O → DAMP + H+ + Diphosphate  (cytosol)
   Genes: WP_093312391.1

66. 5'-nucleotidase (dAMP), EC 3.1.3.89
   DAMP + H2O → Deoxyadenosine + Phosphate  (cytosol)
   Genes: WP_093308608.1

67. Ribonucleoside-diphosphate reductase (GDP), EC 1.17.4.1
   GDP + Reduced thioredoxin → DGDP + H2O + Oxidized thioredoxin  (cytosol)
   Genes: WP_093308562.1 or WP_093308718.1 or (WP_093311421.1 and WP_093311424.1)

68. Deoxyguanylate kinase (dGMP:ATP), EC 2.7.4.8
   ATP + DGMP ⇌ ADP + DGDP  (cytosol)
   Genes: WP_093308556.1

69. Nucleoside-diphosphate kinase (ATP:dGDP), EC 2.7.4.6
   ATP + DGDP ⇌ ADP + DGTP  (cytosol)
   Genes: WP_093309041.1

70. Nucleoside triphosphate pyrophosphorylase (dgtp), EC 3.6.1.19
   DGTP + H2O → DGMP + H+ + Diphosphate  (cytosol)
   Genes: WP_093308186.1 or WP_093312391.1

71. 5'-nucleotidase (dGMP), EC 3.1.3.89
   DGMP + H2O → Deoxyguanosine + Phosphate  (cytosol)
   Genes: WP_093308608.1

72. Ribonucleoside-diphosphate reductase (UDP), EC 1.17.4.1
   Reduced thioredoxin + UDP → DUDP + H2O + Oxidized thioredoxin  (cytosol)
   Genes: WP_093308562.1 or WP_093308718.1 or (WP_093311421.1 and WP_093311424.1)

Genes: WP_093310088.1, WP_093309109.1, WP_093310513.1, WP_093312352.1, WP_093310962.1, WP_093309516.1, WP_093309018.1, WP_093310465.1, WP_093308556.1, WP_093307674.1, WP_093307903.1, WP_093308354.1, WP_093308625.1, WP_093308797.1, WP_093308872.1, WP_093309036.1, WP_093309502.1, WP_093310205.1, WP_093310326.1, WP_093310488.1, WP_093310504.1, WP_093310634.1, WP_093310685.1, WP_093310846.1, WP_093311910.1, WP_093312309.1, WP_093308007.1, WP_093311763.1, WP_093312391.1, WP_093309108.1, WP_093309041.1, WP_093309840.1, WP_093308608.1, WP_093308941.1, WP_093308186.1, WP_093312485.1, WP_093307991.1, WP_093308152.1, WP_093309063.1, WP_093308562.1, WP_093308718.1, WP_093311421.1, WP_093311424.1, WP_093310025.1, WP_093311096.1, WP_093308762.1, WP_093309318.1, WP_093310712.1

Subsystem: Nucleotide Salvage Pathway